Organism: Chondrus crispus
Source: MapMan bin assignment (Mercator4 X4, Ensembl Plants 39)

SDH1-type flavoprotein component (1):
- CHC_T00008943001 (succinate dehydrogenase (Complex II) flavoprotein subunit precursor)

MapMan bin: Cellular respiration > tricarboxylic acid cycle > succinate dehydrogenase complex
Identifier: 2.3.6
Parent bin: Cellular respiration > tricarboxylic acid cycle
Child terms with annotated genes: Cellular respiration > tricarboxylic acid cycle > succinate dehydrogenase complex > SDH1-type flavoprotein component (1)
